A KEGG organism pathway
Organism: Alistipes dispar (Prokaryotes > Bacteria > Bacteroidota > Alistipes)
Projected from a reference pathway through KEGG orthologs, so not all of it need apply to this organism.

Reaction sequence 1 (genes listed for only part of it)
1) Propanoyl-CoA => (S)-Methylmalonyl-CoA. Reaction R01859. No gene is listed for this step.
2) (S)-Methylmalonyl-CoA <=> (R)-Methylmalonyl-CoA. (R)-Methylmalonyl-CoA <=> (S)-Methylmalonyl-CoA (R02765, EC 5.1.99.1). Catalysed by methylmalonyl-CoA/ethylmalonyl-CoA epimerase: A5CPEGH6_20300.
3) (R)-Methylmalonyl-CoA <=> Succinyl-CoA (R00833, EC 5.4.99.2). Catalysed by methylmalonyl-CoA mutase: A5CPEGH6_18220, A5CPEGH6_18230.

Further reactions
  L-Leucine <=> 4-Methyl-2-oxopentanoate. L-Leucine + 2-Oxoglutarate <=> 4-Methyl-2-oxopentanoate + L-Glutamate (R01090, EC 2.6.1.42). Catalysed by branched-chain amino acid aminotransferase: A5CPEGH6_11870.
  Enzyme N6-(dihydrolipoyl)lysine => Enzyme N6-(lipoyl)lysine. Enzyme N6-(dihydrolipoyl)lysine + NAD+ <=> Enzyme N6-(lipoyl)lysine + NADH + H+ (R07618, EC 1.8.1.4). Catalysed by dihydrolipoyl dehydrogenase: lpdA2 (A5CPEGH6_24030).
  (S)-Methylmalonate semialdehyde => Methylmalonate. (S)-Methylmalonate semialdehyde + NAD+ + H2O <=> Methylmalonate + NADH + H+ (R03869, EC 1.2.1.3). Catalysed by aldehyde dehydrogenase (NAD+): A5CPEGH6_12440.
  L-Valine <=> 3-Methyl-2-oxobutanoic acid. L-Valine + 2-Oxoglutarate <=> 3-Methyl-2-oxobutanoic acid + L-Glutamate (R01214, EC 2.6.1.42). Catalysed by branched-chain amino acid aminotransferase: A5CPEGH6_11870.
  L-Isoleucine <=> (S)-3-Methyl-2-oxopentanoic acid. L-Isoleucine + 2-Oxoglutarate <=> (S)-3-Methyl-2-oxopentanoic acid + L-Glutamate (R02199, EC 2.6.1.42). Catalysed by branched-chain amino acid aminotransferase: A5CPEGH6_11870.

Name of this pathway: Valine, leucine and isoleucine degradation - Alistipes dispar
KEGG pathway ada00280
Class: Metabolism > Amino acid metabolism
